GMP biosynthesis in Aquitalea aquatica

Class: Purine metabolism. Proteins placed by automatic annotation (unreviewed entries).

Sub-pathway: GMP from XMP (L-Gln route)
Step 1 of 1: GMP synthase (glutamine-hydrolyzing) (EC 6.3.5.2). Genes: guaA (H2Z84_05685, A0A838YAS2)
  XMP + L-glutamine + ATP + H2O = GMP + L-glutamate + AMP + diphosphate + 2 H(+) [RHEA:11680]
